Coenzyme A biosynthesis in Janibacter indicus

Class: Cofactor biosynthesis. Proteins placed by automatic annotation (unreviewed entries).

Sub-pathway: CoA from (R)-pantothenate
Step 1 of 5: pantothenate kinase (EC 2.7.1.33). Genes: coaA (ASJ30_12085, A0A1L3MIE1)
  (R)-pantothenate + ATP = (R)-4'-phosphopantothenate + ADP + H(+) [RHEA:16373]
Step 3 of 5: phosphopantothenoylcysteine decarboxylase (EC 4.1.1.36); phosphopantothenate--cysteine ligase (CTP) (EC 6.3.2.5). Genes: coaBC (ASJ30_08670, A0A1L3MGW7)
  N-[(R)-4-phosphopantothenoyl]-L-cysteine + H(+) = (R)-4'-phosphopantetheine + CO2 [RHEA:16793]
  (R)-4'-phosphopantothenate + L-cysteine + CTP = N-[(R)-4-phosphopantothenoyl]-L-cysteine + CMP + diphosphate + H(+) [RHEA:19397]
Step 4 of 5: pantetheine-phosphate adenylyltransferase (EC 2.7.7.3). Genes: coaD (ASJ30_04850, A0A1L3MF13)
  (R)-4'-phosphopantetheine + ATP + H(+) = 3'-dephospho-CoA + diphosphate [RHEA:19801]
Step 5 of 5: dephospho-CoA kinase (EC 2.7.1.24). Genes: coaE (ASJ30_08405, A0A1L3MH28)
  3'-dephospho-CoA + ATP = ADP + CoA + H(+) [RHEA:18245]
